Organism: Streptomyces colonosanans. Proteins placed by automatic annotation (unreviewed entries).

Sub-pathway: AMP from IMP
Step 1 of 2: adenylosuccinate synthase (EC 6.3.4.4). Genes: purA (BIV24_24335, A0A1S2P1Q9)
  IMP + L-aspartate + GTP = N(6)-(1,2-dicarboxyethyl)-AMP + GDP + phosphate + 2 H(+) [RHEA:15753]
Step 2 of 2: adenylosuccinate lyase (EC 4.3.2.2). Genes: BIV24_01015 (A0A1S2Q5M4)
  (2S)-2-[5-amino-1-(5-phospho-beta-D-ribosyl)imidazole-4-carboxamido]succinate = 5-amino-1-(5-phospho-beta-D-ribosyl)imidazole-4-carboxamide + fumarate [RHEA:23920]
  N(6)-(1,2-dicarboxyethyl)-AMP = fumarate + AMP [RHEA:16853]

Pathway: AMP biosynthesis via de novo pathway (purine metabolism) in Streptomyces colonosanans.
